LPS core biosynthesis in Neisseria animaloris

Class: Bacterial outer membrane biogenesis. Proteins placed by automatic annotation (unreviewed entries).

Member: lipid IVA 3-deoxy-D-manno-octulosonic acid transferase (EC 2.4.99.12). Genes: waaA (NCTC12227_02100, A0A448UEJ9)
  lipid IVA (E. coli) + CMP-3-deoxy-beta-D-manno-octulosonate = alpha-Kdo-(2->6)-lipid IVA (E. coli) + CMP + H(+) [RHEA:28066]
